MapMan bin: Nutrient uptake > nitrogen assimilation > nitrate uptake system > regulatory factor (NRT3)
Species: Acer truncatum
Database: MapMan bin assignment (PLAZA 5.0)
Identifier: 25.1.2.6
Parent bin: Nutrient uptake > nitrogen assimilation > nitrate uptake system

Genes assigned to this bin (1):
- Atru.chr9.2594
